L-alanine degradation via transaminase pathway in Apostasia shenzhenica

Class: Amino-acid degradation. Proteins placed by automatic annotation (unreviewed entries).

Sub-pathway: pyruvate from L-alanine
Step 1 of 1: alanine--glyoxylate transaminase (EC 2.6.1.44); glycine transaminase (EC 2.6.1.4). Genes: GGAT2 (AXF42_Ash001551, A0A2I0AAJ2)
  glyoxylate + L-alanine = glycine + pyruvate [RHEA:24248]
  glycine + 2-oxoglutarate = glyoxylate + L-glutamate [RHEA:14089]

Not placed at a step:
Other members. Genes: ALAAT2 (AXF42_Ash005036, A0A2I0B8A2)
